One subsystem of Photobacterium_phosphoreum_A38_bc82_testmultiplegenomes (TheMEMOLab/SalmonMicrobialGenomeAtlas_SMGA), a genome-scale metabolic model of Photobacterium phosphoreum: 4 reactions and 12 genes.
The model file names no subsystems; reactions are grouped by the subsystem or pathway that their identifiers have in BiGG, VMH, KEGG or MetaCyc, so a group may be only a fragment of its pathway.

1. ATP glycerol 3 phosphotransferase, EC 2.7.1.30
   ATP + Glycerol → H+ + ADP + Glycerol 3-phosphate  (cytosol)
   Genes: Photobacterium_phosphoreum_A38_bc82__testmultiplegenomes.RAST.CDS.2647 or Photobacterium_phosphoreum_A38_bc82__testmultiplegenomes.RAST.CDS.2648

2. glycerol NAD plus 2 oxidoreductase, EC 1.1.1.6
   NAD+ + Glycerol ⇌ H+ + NADH + Dihydroxyacetone  (cytosol)
   Genes: Photobacterium_phosphoreum_A38_bc82__testmultiplegenomes.RAST.CDS.1840 or Photobacterium_phosphoreum_A38_bc82__testmultiplegenomes.RAST.CDS.1280 or Photobacterium_phosphoreum_A38_bc82__testmultiplegenomes.RAST.CDS.1281 or Photobacterium_phosphoreum_A38_bc82__testmultiplegenomes.RAST.CDS.1841

3. Glycerol NAD plus oxidoreductase, EC 1.1.1.-, 1.1.1.1, 1.1.1.21
   NAD+ + Glycerol ⇌ H+ + NADH + D-Glyceraldehyde  (cytosol)
   Genes: Photobacterium_phosphoreum_A38_bc82__testmultiplegenomes.RAST.CDS.2945 or Photobacterium_phosphoreum_A38_bc82__testmultiplegenomes.RAST.CDS.1324 or Photobacterium_phosphoreum_A38_bc82__testmultiplegenomes.RAST.CDS.1273 or Photobacterium_phosphoreum_A38_bc82__testmultiplegenomes.RAST.CDS.2950 or Photobacterium_phosphoreum_A38_bc82__testmultiplegenomes.RAST.CDS.3439

4. D Glyceraldehyde NAD plus oxidoreductase, EC 1.2.1.3
   H2O + NAD+ + D-Glyceraldehyde → 2 H+ + NADH + glyc_R  (cytosol)
   Genes: Photobacterium_phosphoreum_A38_bc82__testmultiplegenomes.RAST.CDS.4118

Subsystem: Glycerolipid metabolism